Organism: Streptomyces eurocidicus. Proteins placed by automatic annotation (unreviewed entries).

Sub-pathway: CDP-diacylglycerol from sn-glycerol 3-phosphate
Step 3 of 3: phosphatidate cytidylyltransferase (EC 2.7.7.41). Genes: AF335_29570 (A0A2N8NNR1)
  a 1,2-diacyl-sn-glycero-3-phosphate + CTP + H(+) = a CDP-1,2-diacyl-sn-glycerol + diphosphate [RHEA:16229]

Pathway: CDP-diacylglycerol biosynthesis (phospholipid metabolism) in Streptomyces eurocidicus.
